# Predicted complex ACP1-SBDS
Organism: Homo sapiens
Complex Portal accession: CPX-17111

Components:
1. ACP1 (Low molecular weight phosphotyrosine protein phosphatase, UniProt P24666)
2. SBDS (Ribosome maturation protein SBDS, UniProt Q9Y3A5)

hu.MAP: huMAP3_03133.1
Evidence: machine learning method evidence used in automatic assertion (ECO:0008004)